AMP biosynthesis via de novo pathway in Vulcanibacillus modesticaldus

Class: Purine metabolism. Proteins placed by automatic annotation (unreviewed entries).

Sub-pathway: AMP from IMP
Step 1 of 2: adenylosuccinate synthase (EC 6.3.4.4). Genes: purA (BHF71_07860, A0A1D2YVL7)
  IMP + L-aspartate + GTP = N(6)-(1,2-dicarboxyethyl)-AMP + GDP + phosphate + 2 H(+) [RHEA:15753]
Step 2 of 2: adenylosuccinate lyase (EC 4.3.2.2). Genes: BHF71_08945 (A0A1D2YUU8)
  N(6)-(1,2-dicarboxyethyl)-AMP = fumarate + AMP [RHEA:16853]
  (2S)-2-[5-amino-1-(5-phospho-beta-D-ribosyl)imidazole-4-carboxamido]succinate = 5-amino-1-(5-phospho-beta-D-ribosyl)imidazole-4-carboxamide + fumarate [RHEA:23920]
